A KEGG organism pathway
Organism: Streptomyces auratus (Prokaryotes > Bacteria > Actinomycetota > Streptomyces)
The steps and any description are KEGG's general ones. This genome's genes are matched to them by orthology.

## Reactions
* Dolichyl phosphate D-mannose + [Protein]-L-serine <=> Dolichyl phosphate + G13027 (R07620, EC 2.4.1.109). Catalysed by dolichyl-phosphate-mannose-protein mannosyltransferase: SU9_013610.

Name of this pathway: Other types of O-glycan biosynthesis - Streptomyces auratus
KEGG pathway sauh00514
Class: Metabolism > Glycan biosynthesis and metabolism

O-linked glycosylation is the attachment of monosaccharides to the hydroxyl groups of amino acids, mostly serine and threonine, and is found in eukaryotes, archaea and bacteria. O-glycans exhibit diverse types of modifications where the innermost monosaccharide is N-acetylgalactosamine (map00512), mannose in mammals (map00515), and others (this map) including N-acetylglucosamine, fucose, glucose, galactose, mannose in yeast and arabinose in plants.
